Organism: Chara braunii. Proteins placed by automatic annotation (unreviewed entries).

Sub-pathway: glutaryl-CoA from L-lysine
Step 6 of 6: dihydrolipoyllysine-residue succinyltransferase (EC 2.3.1.61). Genes: CBR_g40253 (A0A388K1T7)
  N(6)-[(R)-dihydrolipoyl]-L-lysyl-[protein] + succinyl-CoA = N(6)-[(R)-S(8)-succinyldihydrolipoyl]-L-lysyl-[protein] + CoA [RHEA:15213]

Pathway: L-lysine degradation via saccharopine pathway (amino-acid degradation) in Chara braunii.
